# Carbon fixation pathways in prokaryotes - Caldicellulosiruptor saccharolyticus
KEGG pathway csc00720
Organism: Caldicellulosiruptor saccharolyticus (Prokaryotes > Bacteria > other Bacillota > Caldicellulosiruptor)
The steps and any description are KEGG's general ones. This genome's genes are matched to them by orthology.
Class: Metabolism > Energy metabolism

Carbon fixation is an important pathway for autotrophs living in various environments. Plants and cyanobacteria fix CO2 as organic compounds using solar energy mainly by the reductive pentose phosphate cycle (also called Calvin cycle, Calvin-Benson cycle, or Calvin-Benson-Bassham cycle). There are, at least, five additional carbon fixation pathways known to exist in autotrophic bacteria and archaea, which differ in reducing compounds, energy source, and oxygen sensitivity of enzymes. (i) The reductive citric acid cycle (Arnon-Buchanan cycle) is found in microaerophiles and anaerobes, such as green sulfur bacteria. In one complete turn of this cycle, four molecules of CO2 are fixed by the enzymes that are sensitive to oxygen, resulting in the production of one molecule of oxaloacetate, which is itself an intermediate of the cycle. (ii) The reductive acetyl-CoA pathway (Wood-Ljungdahl pathway) is found in strictly anaerobic bacteria and archaea (Proteobacteria, Planctomycetes, Spirochaetes, and Euryarchaeota), some of which are methane-forming. A bifunctional enzyme, carbon monoxide dehydrogenase/acetyl-CoA synthase, catalyzes the reactions from CO2 to CO and from CO2 to a methyl group, and then to generate acetyl-CoA. (iii) The 3-hydroxypropionate bicycle is found in some green non-sulphur bacteria of the family Chloroflexaceae. In one complete turn of this bicycle, three molecules of bicarbonate are converted into one molecule of pyruvate. In addition, this bicycle provides the secondary benefit of useful intermediates for biosynthesis: acetyl-CoA, glyoxylate, and succinyl-CoA. (iv) The hydroxypropionate-hydroxybutyrate cycle is found in aerobic Crenarchaeota, Acidianus, Metallosphaera, and Sulfolobales. Some of the intermediates and the carboxylation reactions are the same as in the 3-hydroxypropionate bicycle. One complete turn of this cycle generates two molecules of acetyl-CoA, one of which is reutilized in the the cycle and the other is removed for cell material biosynthesis. (v) The dicarboxylate-hydroxybutyrate cycle was named after its intermediates: succinate (a kind of dicarboxylate) and hydroxybutyrate. This cycle has been found only in Ignicoccus hospitals, a strictly anaerobic hyperthermophilic archaea. Recent genome study suggests that this cycle may exist in Desulfurococcales (to which Ignicoccus belongs) and Thermoproteales (a taxon close to the origin of archaea). The first half of the cycle, from acetyl-CoA to succinate-CoA, corresponds to the reductive citric acid cycle and the latter half of the cycle, from succinate-CoA to two molecules of acetyl-CoA, corresponds to the hydroxypropionate-hydroxybutyrate cycle.

## Phosphate acetyltransferase-acetate kinase pathway, acetyl-CoA => acetate (module M00579, complete in this genome)
1. Acetyl-CoA <=> Acetyl phosphate. Acetyl-CoA + Orthophosphate <=> CoA + Acetyl phosphate (R00230, EC 2.3.1.8). Catalysed by phosphate acetyltransferase: Csac_2041.
2. Acetyl phosphate <=> Acetate. ATP + Acetate <=> ADP + Acetyl phosphate (R00315, EC 2.7.2.1). Catalysed by acetate kinase: Csac_2040.

## Reductive acetyl-CoA pathway (Wood-Ljungdahl pathway) (module M00377, partly present)
1. CO2 => CO. CO + H2O + 2 Oxidized ferredoxin <=> CO2 + 2 Reduced ferredoxin + 2 H+ (R07157, EC 1.2.7.4). Catalysed by anaerobic carbon-monoxide dehydrogenase iron sulfur subunit: Csac_0401, Csac_0545, Csac_0579, Csac_0968; anaerobic carbon-monoxide dehydrogenase catalytic subunit: Csac_0400.
2. From the substrate of step 1: CO2 => Formate. Reaction R00134 or R12754. No gene is listed for this step.
3. Formate + Tetrahydrofolate => 10-Formyltetrahydrofolate. Tetrahydrofolate + Formate + ATP <=> ADP + Orthophosphate + 10-Formyltetrahydrofolate (R00943, EC 6.3.4.3). Catalysed by formate--tetrahydrofolate ligase: Csac_1224.
4. 10-Formyltetrahydrofolate => 5,10-Methenyltetrahydrofolate. 5,10-Methenyltetrahydrofolate + H2O <=> 10-Formyltetrahydrofolate + H+ (R01655, EC 3.5.4.9). Catalysed by methylenetetrahydrofolate dehydrogenase (NADP+) / methenyltetrahydrofolate cyclohydrolase: Csac_2142.
5. 5,10-Methenyltetrahydrofolate => 5,10-Methylenetetrahydrofolate. 5,10-Methylenetetrahydrofolate + NADP+ <=> 5,10-Methenyltetrahydrofolate + NADPH (R01220, EC 1.5.1.5). Catalysed by methylenetetrahydrofolate dehydrogenase (NADP+) / methenyltetrahydrofolate cyclohydrolase: Csac_2142.
6. 5,10-Methylenetetrahydrofolate => 5-Methyltetrahydrofolate. Reaction R07168. No gene is listed for this step.
7. CO + 5-Methyltetrahydrofolate => Tetrahydrofolate + Acetyl-CoA. 5-Methyltetrahydrofolate + Co(I) corrinoid protein + H+ <=> Methyl-Co(III) corrinoid protein + Tetrahydrofolate (R02289, EC 2.1.1.258). Catalysed by 5-methyltetrahydrofolate corrinoid/iron sulfur protein methyltransferase: Csac_0898. Then: Acetyl-CoA + Co(I) corrinoid protein + H+ <=> CO + Methyl-Co(III) corrinoid protein + CoA (R08433). No gene is listed for this reaction. Alternatively: Tetrahydrofolate + Acetyl-CoA <=> 5-Methyltetrahydrofolate + CoA + CO (R10243, EC 2.1.1.258). Catalysed by 5-methyltetrahydrofolate corrinoid/iron sulfur protein methyltransferase: Csac_0898.

## Further reactions
  Fumarate <=> (S)-Malate. (S)-Malate <=> Fumarate + H2O (R01082, EC 4.2.1.2). Catalysed by fumarate hydratase subunit alpha: Csac_2759; fumarate hydratase subunit beta: Csac_0738.
  Acetyl-CoA => Pyruvate. 2 Reduced ferredoxin + Acetyl-CoA + CO2 + 2 H+ <=> 2 Oxidized ferredoxin + Pyruvate + CoA (R01196, EC 1.2.7.1, 1.2.7.11). Catalysed by pyruvate ferredoxin oxidoreductase alpha subunit: Csac_1460, Csac_2248; pyruvate ferredoxin oxidoreductase beta subunit: Csac_1461; pyruvate ferredoxin oxidoreductase delta subunit: Csac_1459; pyruvate ferredoxin oxidoreductase gamma subunit: Csac_2249, Csac_1458; 2-oxoglutarate/2-oxoacid ferredoxin oxidoreductase subunit alpha: Csac_1549; 2-oxoglutarate/2-oxoacid ferredoxin oxidoreductase subunit beta: Csac_1550.
  Pyruvate => Phosphoenolpyruvate. ATP + Pyruvate + Orthophosphate <=> AMP + Phosphoenolpyruvate + Diphosphate (R00206, EC 2.7.9.1). Catalysed by pyruvate, orthophosphate dikinase: Csac_1955.
  Succinyl-CoA => 2-Oxoglutarate. 2 Reduced ferredoxin + Succinyl-CoA + CO2 + 2 H+ <=> 2 Oxidized ferredoxin + 2-Oxoglutarate + CoA (R01197, EC 1.2.7.11, 1.2.7.3). Catalysed by 2-oxoglutarate/2-oxoacid ferredoxin oxidoreductase subunit alpha: Csac_1549; 2-oxoglutarate/2-oxoacid ferredoxin oxidoreductase subunit beta: Csac_1550; 2-oxoglutarate ferredoxin oxidoreductase subunit delta: Csac_1548; 2-oxoglutarate ferredoxin oxidoreductase subunit gamma: Csac_1551.
  Isocitrate => cis-Aconitate. Isocitrate <=> cis-Aconitate + H2O (R01900, EC 4.2.1.3). Catalysed by aconitate hydratase: Csac_0750.
  cis-Aconitate => Citrate. Citrate <=> cis-Aconitate + H2O (R01325, EC 4.2.1.3). Catalysed by aconitate hydratase: Csac_0750.

## Modules complete in this genome
  Phosphate acetyltransferase-acetate kinase pathway, acetyl-CoA => acetate (M00579)
